Organism: Pseudoruegeria aquimaris. Proteins placed by automatic annotation (unreviewed entries).

Member: UDP-N-acetylglucosamine diphosphorylase (EC 2.7.7.23); glucosamine-1-phosphate N-acetyltransferase (EC 2.3.1.157). Genes: glmU_2 (PSA7680_01219, A0A1Y5RXN2)
  N-acetyl-alpha-D-glucosamine 1-phosphate + UTP + H(+) = UDP-N-acetyl-alpha-D-glucosamine + diphosphate [RHEA:13509]
  alpha-D-glucosamine 1-phosphate + acetyl-CoA = N-acetyl-alpha-D-glucosamine 1-phosphate + CoA + H(+) [RHEA:13725]
Member: UDP-3-O-(3-hydroxymyristoyl)glucosamine N-acyltransferase (EC 2.3.1.191). Genes: lpxD (PSA7680_00059, A0A1Y5R7L1)
  a UDP-3-O-[(3R)-3-hydroxyacyl]-alpha-D-glucosamine + a (3R)-hydroxyacyl-[ACP] = a UDP-2-N,3-O-bis[(3R)-3-hydroxyacyl]-alpha-D-glucosamine + holo-[ACP] + H(+) [RHEA:53836]

Pathway: LPS lipid A biosynthesis (bacterial outer membrane biogenesis) in Pseudoruegeria aquimaris.
